TRNA-queuosine biosynthesis in Arenimonas metalli CF5-1

Class: tRNA modification. Proteins placed by automatic annotation (unreviewed entries).

Member: preQ1 synthase (EC 1.7.1.13). Genes: queF (N787_11255, A0A091BP77)
  7-aminomethyl-7-carbaguanine + 2 NADP(+) = 7-cyano-7-carbaguanine + 2 NADPH + 3 H(+) [RHEA:13409]
Member: tRNA-guanosine(34) preQ1 transglycosylase (EC 2.4.2.29). Genes: tgt (N787_05915, A0A091AQ68)
  7-aminomethyl-7-carbaguanine + guanosine(34) in tRNA = 7-aminomethyl-7-carbaguanosine(34) in tRNA + guanine [RHEA:24104]
Member: S-adenosylmethionine:tRNA ribosyltransferase-isomerase (EC 2.4.99.17). Genes: queA (N787_05920, A0A091AQU4)
  7-aminomethyl-7-carbaguanosine(34) in tRNA + S-adenosyl-L-methionine = epoxyqueuosine(34) in tRNA + adenine + L-methionine + 2 H(+) [RHEA:32155]
Member: epoxyqueuosine reductase (EC 1.17.99.6). Genes: queG (N787_08505, A0A091BTC2)
  epoxyqueuosine(34) in tRNA + AH2 = queuosine(34) in tRNA + A + H2O [RHEA:32159]
